Pathway: Alanine, aspartate and glutamate metabolism - Acinetobacter corruptisaponis
KEGG pathway acot00250
Organism: Acinetobacter corruptisaponis (Prokaryotes > Bacteria > other Gammaproteobacteria > Acinetobacter)
Genes are placed on KEGG's reference pathway by orthology. The organism may not use every step.
Only part of this genome's gene assignments is listed here.
Class: Metabolism > Amino acid metabolism

## Reactions
- L-Glutamate <=> Ammonia + 2-Oxoglutarate. L-Glutamate + NADP+ + H2O <=> 2-Oxoglutarate + Ammonia + NADPH + H+ (R00248, EC 1.4.1.13, 1.4.1.4). Catalysed by glutamate dehydrogenase (NADP+): gdhA (QLH32_05805); glutamate synthase (NADPH) large chain: gltB (QLH32_12425).
- L-Glutamine + 2-Oxoglutarate => L-Glutamate. 2 L-Glutamate + NADP+ <=> L-Glutamine + 2-Oxoglutarate + NADPH + H+ (R00114, EC 1.4.1.13). Catalysed by glutamate synthase (NADPH) large chain: gltB.
- L-Glutamate => L-Glutamine. ATP + L-Glutamate + Ammonia <=> ADP + Orthophosphate + L-Glutamine (R00253, EC 6.3.1.2). Catalysed by glutamine synthetase: glnA (QLH32_04960).
- L-Glutamine => Ammonia + L-Glutamate. L-Glutamine + H2O <=> L-Glutamate + Ammonia (R00256, EC 6.3.5.5). Catalysed by carbamoyl-phosphate synthase large subunit: carB (QLH32_15870); carbamoyl-phosphate synthase small subunit: carA (QLH32_15875).
- L-Glutamine => Carbamoyl phosphate. 2 ATP + L-Glutamine + HCO3- + H2O <=> 2 ADP + Orthophosphate + L-Glutamate + Carbamoyl phosphate (R00575, EC 6.3.5.5). Catalysed by carbamoyl-phosphate synthase large subunit: carB; carbamoyl-phosphate synthase small subunit: carA.
- L-Glutamine => D-Glucosamine 6-phosphate. L-Glutamine + D-Fructose 6-phosphate <=> L-Glutamate + D-Glucosamine 6-phosphate (R00768, EC 2.6.1.16). Catalysed by glutamine---fructose-6-phosphate transaminase (isomerizing): glmS (QLH32_11290).
- L-Glutamine => 5-Phosphoribosylamine. 5-Phosphoribosylamine + Diphosphate + L-Glutamate <=> L-Glutamine + 5-Phospho-alpha-D-ribose 1-diphosphate + H2O (R01072, EC 2.4.2.14). Catalysed by amidophosphoribosyltransferase: purF (QLH32_03225).
- (S)-1-Pyrroline-5-carboxylate <=> L-Glutamate. (S)-1-Pyrroline-5-carboxylate + NAD+ + 2 H2O <=> L-Glutamate + NADH + H+ (R00707, EC 1.2.1.88). Catalysed by RHH-type transcriptional regulator, proline utilization regulon repressor / proline dehydrogenase / delta 1-pyrroline-5-carboxylate dehydrogenase: putA (QLH32_02530).
- (S)-1-Pyrroline-5-carboxylate <=> L-Glutamate. (S)-1-Pyrroline-5-carboxylate + NADP+ + 2 H2O <=> L-Glutamate + NADPH + H+ (R00708, EC 1.2.1.88). Catalysed by RHH-type transcriptional regulator, proline utilization regulon repressor / proline dehydrogenase / delta 1-pyrroline-5-carboxylate dehydrogenase: putA.
- L-Aspartate => Oxaloacetate. L-Aspartate + H2O + Oxygen <=> Oxaloacetate + Ammonia + Hydrogen peroxide (R00357, EC 1.4.3.16). Catalysed by L-aspartate oxidase: nadB (QLH32_16885).
- L-Aspartate => Fumarate. L-Aspartate <=> Fumarate + Ammonia (R00490, EC 4.3.1.1). Catalysed by aspartate ammonia-lyase: aspA (QLH32_02515).
- N6-(1,2-Dicarboxyethyl)-AMP => Fumarate. N6-(1,2-Dicarboxyethyl)-AMP <=> Fumarate + AMP (R01083, EC 4.3.2.2). Catalysed by adenylosuccinate lyase: purB (QLH32_17875).
- L-Aspartate => N-(L-Arginino)succinate. ATP + L-Citrulline + L-Aspartate <=> AMP + Diphosphate + N-(L-Arginino)succinate (R01954, EC 6.3.4.5). Catalysed by argininosuccinate synthase: argG (QLH32_00035).
- N-(L-Arginino)succinate => Fumarate. N-(L-Arginino)succinate <=> Fumarate + L-Arginine (R01086, EC 4.3.2.1). Catalysed by argininosuccinate lyase: argH (QLH32_09535).
